Organism: Rattus norvegicus (translated from human by orthology)
Evidence: text mining, prediction, high-throughput screens or automatic expansion of pathway diagrams; not curated as such by hand

Text-mined or predicted regulation:
Esr1 induces transcription of [this gene product] [ExTRI; PMID 19117995]
Zfp42 induces transcription of [this gene product] [ExTRI; PMID 22596162]
Zfp42 induces transcription of [this gene product] [ExTRI; PMID 22596162]
Transcription factors without a cited paper, each regulates transcription of [this gene product]: Ets1, Foxa1, Gata3 [PAZAR, DoRothEA confidence D]

Target: Rlim
Identifier: F7EY25